Pathway: Phenylalanine metabolism - Terrirhizobium terrae
KEGG pathway asit00360
Organism: Terrirhizobium terrae (Prokaryotes > Bacteria > Alphaproteobacteria > Terrirhizobium)
Projected from a reference pathway through KEGG orthologs, so not all of it need apply to this organism.
Class: Metabolism > Amino acid metabolism

Reactions
* trans-Cinnamate => cis-3-(3-Carboxyethenyl)-3,5-cyclohexadiene-1,2-diol. trans-Cinnamate + Oxygen + NADH + H+ <=> cis-3-(3-Carboxyethenyl)-3,5-cyclohexadiene-1,2-diol + NAD+ (R06783, EC 1.14.12.19). Catalysed by 3-phenylpropionate/trans-cinnamate dioxygenase ferredoxin reductase component: N7E02_21985.
* 5-Carboxy-2-pentenoyl-CoA => (3S)-3-Hydroxyadipyl-CoA. 5-Carboxy-2-pentenoyl-CoA + H2O <=> (3S)-3-Hydroxyadipyl-CoA (R06942, EC 4.2.1.17). Catalysed by enoyl-CoA hydratase: N7E02_17655.
* (3S)-3-Hydroxyadipyl-CoA => 3-Oxoadipyl-CoA. (3S)-3-Hydroxyadipyl-CoA + NAD+ <=> 3-Oxoadipyl-CoA + NADH + H+ (R06941, EC 1.1.1.157). Catalysed by 3-hydroxybutyryl-CoA dehydrogenase: N7E02_12525.
* Phenylpropanoate => cis-3-(Carboxy-ethyl)-3,5-cyclo-hexadiene-1,2-diol. Phenylpropanoate + Oxygen + NADH + H+ <=> cis-3-(Carboxy-ethyl)-3,5-cyclo-hexadiene-1,2-diol + NAD+ (R06782, EC 1.14.12.19). Catalysed by 3-phenylpropionate/trans-cinnamate dioxygenase ferredoxin reductase component: N7E02_21985.
* Phenylpyruvate <=> L-Phenylalanine. L-Phenylalanine + 2-Oxoglutarate <=> Phenylpyruvate + L-Glutamate (R00694, EC 2.6.1.1, 2.6.1.9). Catalysed by aspartate aminotransferase: N7E02_28210; histidinol-phosphate aminotransferase: hisC (N7E02_12620), N7E02_21975.
* D-Phenylalanine => Phenylpyruvate. D-Phenylalanine + H2O + Quinone <=> Phenylpyruvate + Ammonia + Hydroquinone (R01374, EC 1.4.5.1). Catalysed by D-amino-acid dehydrogenase: N7E02_00995.
* D-Phenylalanine <=> Phenylpyruvate. D-Phenylalanine + 2-Oxoglutarate <=> Phenylpyruvate + D-Glutamate (R01582, EC 2.6.1.21). Catalysed by D-alanine transaminase: N7E02_26965.
* L-Phenylalanine => 2-Phenylacetamide. L-Phenylalanine + Oxygen <=> 2-Phenylacetamide + CO2 (R00698, EC 1.11.1.21). Catalysed by catalase-peroxidase: katG (N7E02_03245).
* Phenylethyl alcohol <=> Phenylacetaldehyde. Phenylethyl alcohol + NAD+ <=> Phenylacetaldehyde + NADH + H+ (R02611, EC 1.1.1.90). Catalysed by aryl-alcohol dehydrogenase: N7E02_06405.
